UDP-alpha-D-glucuronate biosynthesis in Poecilia reticulata

Class: Nucleotide-sugar biosynthesis. Proteins placed by automatic annotation (unreviewed entries).

Sub-pathway: UDP-alpha-D-glucuronate from UDP-alpha-D-glucose
Step 1 of 1: UDP-glucose 6-dehydrogenase (EC 1.1.1.22). Genes: ENSPREG00000007591.1 (A0A3P9NNM6)
  UDP-alpha-D-glucose + 2 NAD(+) + H2O = UDP-alpha-D-glucuronate + 2 NADH + 3 H(+) [RHEA:23596]
